3-deoxy-D-manno-octulosonate biosynthesis in Permianibacter aggregans

Class: Carbohydrate biosynthesis. Proteins placed by automatic annotation (unreviewed entries).

Sub-pathway: 3-deoxy-D-manno-octulosonate from D-ribulose 5-phosphate
Step 2 of 3: 3-deoxy-8-phosphooctulonate synthase (EC 2.5.1.55). Genes: kdsA (EV696_102309, A0A4R6UWH5)
  D-arabinose 5-phosphate + phosphoenolpyruvate + H2O = 3-deoxy-alpha-D-manno-2-octulosonate-8-phosphate + phosphate [RHEA:14053]
